Organism: Jeotgalibacillus proteolyticus. Proteins placed by automatic annotation (unreviewed entries).

Sub-pathway: 2-amino-4-hydroxy-6-hydroxymethyl-7,8-dihydropteridine diphosphate from 7,8-dihydroneopterin triphosphate
Step 3 of 4: dihydroneopterin aldolase (EC 4.1.2.25). Genes: folB (C4B60_20625, A0A2S5G6L1)
  7,8-dihydroneopterin = 6-hydroxymethyl-7,8-dihydropterin + glycolaldehyde [RHEA:10540]
Step 4 of 4: 2-amino-4-hydroxy-6-hydroxymethyldihydropteridine diphosphokinase (EC 2.7.6.3). Genes: folK (C4B60_20630, A0A2S5G6F8)
  6-hydroxymethyl-7,8-dihydropterin + ATP = (7,8-dihydropterin-6-yl)methyl diphosphate + AMP + H(+) [RHEA:11412]

Sub-pathway: 7,8-dihydrofolate from 2-amino-4-hydroxy-6-hydroxymethyl-7,8-dihydropteridine diphosphate and 4-aminobenzoate
Step 1 of 2: dihydropteroate synthase (EC 2.5.1.15). Genes: folP (C4B60_20620, A0A2S5G6F6)
  (7,8-dihydropterin-6-yl)methyl diphosphate + 4-aminobenzoate = 7,8-dihydropteroate + diphosphate [RHEA:19949]

Sub-pathway: 5,6,7,8-tetrahydrofolate from 7,8-dihydrofolate
Step 1 of 1: dihydrofolate reductase (EC 1.5.1.3). Genes: C4B60_03800 (A0A2S5GDT7)
  (6S)-5,6,7,8-tetrahydrofolate + NADP(+) = 7,8-dihydrofolate + NADPH + H(+) [RHEA:15009]

Pathway: tetrahydrofolate biosynthesis (cofactor biosynthesis) in Jeotgalibacillus proteolyticus.
